One subsystem of 16bestgem Fucus serratus MALE, a genome-scale metabolic model of Fucus serratus: 3 reactions and 5 genes.

1. RXN-16574
   S-sulfinatoglutathione + H2O -> glutathione + sulfite + H+  (cytosol)

2. thiosulfate sulfurtransferase
   S-sulfanylglutathione + sulfite + H+ -> glutathione + thiosulfate  (cytosol)
   Genes: (F_serratus_M_contig254_8156_1) or (F_serratus_M_contig887_20245_1) or (F_serratus_M_contig73_18528_1)

3. Sulfite:oxygen oxidoreductase
   sulfite + dioxygen + H2O -> hydrogen peroxide + sulfate  (cytosol)
   Genes: (F_serratus_M_contig587_16369_1) or (F_serratus_M_contig864_20019_1)

Genes: F_serratus_M_contig254_8156_1, F_serratus_M_contig887_20245_1, F_serratus_M_contig73_18528_1, F_serratus_M_contig587_16369_1, F_serratus_M_contig864_20019_1

Subsystem: sulfide oxidation IV (metazoa)